# Cyanoamino acid metabolism - Pseudomonas shahriarae
KEGG pathway pshh00460
Organism: Pseudomonas shahriarae (Prokaryotes > Bacteria > other Gammaproteobacteria > Pseudomonas)
The steps and any description are KEGG's general ones. This genome's genes are matched to them by orthology.
Class: Metabolism > Metabolism of other amino acids

Reactions:
L-Asparagine => L-Aspartate. L-Asparagine + H2O <=> L-Aspartate + Ammonia (R00485, EC 3.5.1.1). Catalysed by L-asparaginase: HU773_000620.
3-Cyano-L-alanine => gamma-Glutamyl-beta-cyanoalanine. 3-Cyano-L-alanine + L-Glutamate <=> gamma-Glutamyl-beta-cyanoalanine + H2O (R03970, EC 2.3.2.2). Catalysed by gamma-glutamyltranspeptidase / glutathione hydrolase: ggt (HU773_005035), ggt (HU773_012060).
3-Aminopropiononitrile => gamma-Glutamyl-beta-aminopropiononitrile. 3-Aminopropiononitrile + L-Glutamate <=> gamma-Glutamyl-beta-aminopropiononitrile + H2O (R03971, EC 2.3.2.2). Catalysed by gamma-glutamyltranspeptidase / glutathione hydrolase: ggt.
Dhurrin => (S)-4-Hydroxymandelonitrile. Dhurrin + H2O <=> (S)-4-Hydroxymandelonitrile + beta-D-Glucose (R10035, EC 3.2.1.21). Catalysed by beta-glucosidase: bglX (HU773_007285).
Glycine <=> L-Serine. 5,10-Methylenetetrahydrofolate + Glycine + H2O <=> Tetrahydrofolate + L-Serine (R00945, EC 2.1.2.1). Catalysed by glycine hydroxymethyltransferase: HU773_024130, HU773_025815.
Prunasin => Mandelonitrile. Prunasin + H2O <=> Mandelonitrile + D-Glucose (R02558, EC 3.2.1.21). Catalysed by beta-glucosidase: bglX.
Amygdalin => Prunasin. Prunasin + D-Glucose <=> Amygdalin + H2O (R02985, EC 3.2.1.21). Catalysed by beta-glucosidase: bglX.
Lotaustralin => (2R)-2-Hydroxy-2-methylbutanenitrile. Lotaustralin + H2O <=> (2R)-2-Hydroxy-2-methylbutanenitrile + beta-D-Glucose (R10039, EC 3.2.1.21). Catalysed by beta-glucosidase: bglX.
Linamarin => Acetone cyanohydrin. Linamarin + H2O <=> Acetone cyanohydrin + beta-D-Glucose (R10040, EC 3.2.1.21). Catalysed by beta-glucosidase: bglX.
